Paraburkholderia_fungorum_MAG_07_testmultiplegenomes (TheMEMOLab/SalmonMicrobialGenomeAtlas_SMGA): Pentose and glucuronate interconversions
Organism: Paraburkholderia fungorum
11 reactions and 21 genes.
The model file names no subsystems; reactions are grouped by the subsystem or pathway that their identifiers have in BiGG, VMH, KEGG or MetaCyc, so a group may be only a fragment of its pathway.

reaction | equation | compartment | EC | gene rule | PMID
2 5 dioxopentanoate NADP plus 5 oxidoreductase | H2O + Nicotinamide adenine dinucleotide phosphate + 2 5 Dioxopentanoate => 2 H+ + Nicotinamide adenine dinucleotide phosphate - reduced + 2-Oxoglutarate | cytosol | 1.2.1.26, 1.2.1.3 | (Paraburkholderia_fungorum_MAG_07__testmultiplegenomes.RAST.CDS.2583 or Paraburkholderia_fungorum_MAG_07__testmultiplegenomes.RAST.CDS.4891) or (Paraburkholderia_fungorum_MAG_07__testmultiplegenomes.RAST.CDS.2047 or Paraburkholderia_fungorum_MAG_07__testmultiplegenomes.RAST.CDS.8657) | -
UTP alpha D glucose 1 phosphate uridylyltransferase | UTP + D-Glucose 1-phosphate => Diphosphate + UDPglucose | cytosol | 2.7.7.9 | Paraburkholderia_fungorum_MAG_07__testmultiplegenomes.RAST.CDS.315 or Paraburkholderia_fungorum_MAG_07__testmultiplegenomes.RAST.CDS.6788 | -
UDP glucose NAD plus 6 oxidoreductase | H2O + 2 Nicotinamide adenine dinucleotide + UDPglucose <=> 3 H+ + 2 Nicotinamide adenine dinucleotide - reduced + UDP-D-glucuronate | cytosol | 1.1.1.22 | Paraburkholderia_fungorum_MAG_07__testmultiplegenomes.RAST.CDS.9311 or Paraburkholderia_fungorum_MAG_07__testmultiplegenomes.RAST.CDS.339 | -
D xylose aldose ketose isomerase | D-Xylose <=> D-Xylulose | cytosol | 5.3.1.5 | Paraburkholderia_fungorum_MAG_07__testmultiplegenomes.RAST.CDS.2434 | -
ATP D xylulose 5 phosphotransferase | ATP + D-Xylulose => H+ + ADP + D-Xylulose 5-phosphate | cytosol | 2.7.1.17 | Paraburkholderia_fungorum_MAG_07__testmultiplegenomes.RAST.CDS.7896 or Paraburkholderia_fungorum_MAG_07__testmultiplegenomes.RAST.CDS.3316 or Paraburkholderia_fungorum_MAG_07__testmultiplegenomes.RAST.CDS.3329 or Paraburkholderia_fungorum_MAG_07__testmultiplegenomes.RAST.CDS.3336 | -
Xylitol NAD plus 2 oxidoreductase D xylulose forming | Nicotinamide adenine dinucleotide + Xylitol <=> H+ + Nicotinamide adenine dinucleotide - reduced + D-Xylulose | cytosol | 1.1.1.9 | Paraburkholderia_fungorum_MAG_07__testmultiplegenomes.RAST.CDS.3335 or Paraburkholderia_fungorum_MAG_07__testmultiplegenomes.RAST.CDS.7893 | -
D arabinitol NAD 4 oxidoreductase | Nicotinamide adenine dinucleotide + D-Arabitol <=> H+ + Nicotinamide adenine dinucleotide - reduced + D-Xylulose | cytosol | 1.1.1.11 | Paraburkholderia_fungorum_MAG_07__testmultiplegenomes.RAST.CDS.3330 | -
D altronate hydro lyase 2 dehydro 3 deoxy D gluconate forming | D-Altronate => H2O + 2-Dehydro-3-deoxy-D-gluconate | cytosol | 4.2.1.7 | Paraburkholderia_fungorum_MAG_07__testmultiplegenomes.RAST.CDS.5549 or Paraburkholderia_fungorum_MAG_07__testmultiplegenomes.RAST.CDS.9378 | -
2 Dehydro 3 deoxy D gluconate NAD plus 5 oxidoreductase | Nicotinamide adenine dinucleotide + 2-Dehydro-3-deoxy-D-gluconate <=> H+ + Nicotinamide adenine dinucleotide - reduced + 2,5-Diketo-3-deoxy-D-gluconate | cytosol | 1.1.1.125, 1.1.1.127 | Paraburkholderia_fungorum_MAG_07__testmultiplegenomes.RAST.CDS.4887 | -
5 Dehydro 4 deoxy D glucuronate ketol isomerase | 5 Dehydro 4 deoxy D glucuronate <=> 2,5-Diketo-3-deoxy-D-gluconate | cytosol | 5.3.1.17 | Paraburkholderia_fungorum_MAG_07__testmultiplegenomes.RAST.CDS.4888 | -
D Altronate NAD plus 3 oxidoreductase | Nicotinamide adenine dinucleotide + D-Altronate <=> H+ + Nicotinamide adenine dinucleotide - reduced + D-Tagaturonate | cytosol | 1.1.1.58 | Paraburkholderia_fungorum_MAG_07__testmultiplegenomes.RAST.CDS.2640 or Paraburkholderia_fungorum_MAG_07__testmultiplegenomes.RAST.CDS.2640 | -